A KEGG organism pathway
Organism: Prevotella scopos (Prokaryotes > Bacteria > Bacteroidota > Prevotella)
Derived from the reference map by orthology, which does not show that the pathway is active here.
Only part of this genome's gene assignments is listed here.

Genes
* htpG (J4856_02100): molecular chaperone HtpG [K04079]
* J4856_10215: Hsp20/alpha crystallin family protein [K13993]

The pathway described above: Protein processing in endoplasmic reticulum - Prevotella scopos
KEGG pathway pscj04141
Class: Genetic Information Processing > Folding, sorting and degradation
